Ethanolamine degradation in Tuwongella immobilis

Class: Amine and polyamine degradation. Proteins placed by automatic annotation (unreviewed entries).

Member: ethanolamine ammonia-lyase (EC 4.3.1.7). Genes: eutC (GMBLW1_06200, A0A6C2YNZ3), eutB (GMBLW1_06210, A0A6C2YQ88)
  ethanolamine = acetaldehyde + NH4(+) [RHEA:15313]
